# Lipid metabolism > lipid degradation > triacylglycerol lipase activities > diacyl-/triacylglycerol lipase activities > lipase (Patatin/SDP)

Organism: Schrenkiella parvula
Source: MapMan bin assignment (PLAZA 5.0)

Genes assigned to this bin (2):
- Sp5g05430
- Sp6g38720

Identifier: 5.7.1.2.1
Parent bin: Lipid metabolism > lipid degradation > triacylglycerol lipase activities > diacyl-/triacylglycerol lipase activities
